A KEGG organism pathway
Organism: Syntrophobacter fumaroxidans (Prokaryotes > Bacteria > Thermodesulfobacteriota > Syntrophobacter)
Genes are placed on KEGG's reference pathway by orthology. The organism may not use every step.

Interactions and regulation (reference wiring, genes placed by orthology)
Key: -> activation, -| inhibition, => induced expression, =| repressed expression, --- binding, -+- dissociation, ..> indirect effect, -/- lost interaction, ... state change.
Sfum_0772 [ptsI] -> Sfum_0773 [ptsH] (phosphorylation)
Sfum_0773 [ptsH] -> Sfum_2065 [manXa] (phosphorylation)
Sfum_2065 [manXa] is linked to D-Mannose 6-phosphate (relation type not given)
D-Mannose is linked to Sfum_2065 [manXa] (relation type not given)
Nitrogen is linked to Sfum_2067 [ptsN] (relation type not given)

Genes
Sfum_0773: phosphocarrier protein HPr [K02784]
Sfum_2065: PTS system fructose subfamily IIA component [K02793; EC 2.7.1.191]
Sfum_2067: nitrogen PTS system EIIA component [K02806; EC 2.7.1.-]
Sfum_0772: phosphoenolpyruvate--protein phosphotransferase [K08483; EC 2.7.3.9]

The pathway described above: Phosphotransferase system (PTS) - Syntrophobacter fumaroxidans
KEGG pathway sfu02060
Class: Environmental Information Processing > Membrane transport
